MapMan bin: DNA damage response > homologous recombination repair (HR) > Smc5-Smc6 complex > NSE2-SMC5-SMC6 subcomplex
Species: Punica granatum
Database: MapMan bin assignment (PLAZA 5.0)
Identifier: 14.3.6.1
Parent bin: DNA damage response > homologous recombination repair (HR) > Smc5-Smc6 complex
Child terms with annotated genes: DNA damage response > homologous recombination repair (HR) > Smc5-Smc6 complex > NSE2-SMC5-SMC6 subcomplex > component SMC5 (1); DNA damage response > homologous recombination repair (HR) > Smc5-Smc6 complex > NSE2-SMC5-SMC6 subcomplex > component SMC6 (1); DNA damage response > homologous recombination repair (HR) > Smc5-Smc6 complex > NSE2-SMC5-SMC6 subcomplex > SUMO-ligase component HYP2/NSE2 (1)

DNA damage response > homologous recombination repair (HR) > Smc5-Smc6 complex > NSE2-SMC5-SMC6 subcomplex > component SMC5 (1):
- PGR031G1517

DNA damage response > homologous recombination repair (HR) > Smc5-Smc6 complex > NSE2-SMC5-SMC6 subcomplex > component SMC6 (1):
PGR042G0822

DNA damage response > homologous recombination repair (HR) > Smc5-Smc6 complex > NSE2-SMC5-SMC6 subcomplex > SUMO-ligase component HYP2/NSE2 (1):
PGR083G2053
